One subsystem of Path2Models BMID000000142483, a genome-scale metabolic model of Torulaspora delbrueckii: 15 reactions and 9 genes.
The model assigns no subsystems; reactions are grouped by the KEGG pathway of their KEGG reaction, so a group may be only a fragment of its pathway. Arrows are two-way because the pipeline did not curate directions.

reaction | equation | compartment | EC | gene rule | PMID
S-adenosyl-L-methionine:3-Polyprenyl-4,5-dihydroxylate 5-O-methyltransferase | S-adenosyl-L-homocysteine + 3-Polyprenyl-4-hydroxy-5-methoxybenzoate <=> S-adenosyl-L-methionine + 3-Polyprenyl-4,5-dihydroxybenzoate | intracellular | 2.1.1.114 | COQ3 | -
S-adenosyl-L-methionine:3-hexaprenyl-4,5-dihydroxylate O-methyltransferase | H(+) + S-adenosyl-L-homocysteine + 3-all-trans-hexaprenyl-4-hydroxy-5-methoxybenzoate <=> S-adenosyl-L-methionine + 3-all-trans-hexaprenyl-4,5-dihydroxybenzoate | intracellular | 2.1.1.114 | COQ3 | -
R08774 | S-adenosyl-L-homocysteine + 2-Polyprenyl-3-methyl-6-methoxy-1,4-benzoquinone <=> S-adenosyl-L-methionine + 2-Polyprenyl-6-methoxy-1,4-benzoquinone | intracellular | 2.1.1.201 | COQ5 | -
R08773 | H2O + 2-Polyprenyl-6-methoxy-1,4-benzoquinone <=> dioxygen + 2-Polyprenyl-6-methoxyphenol | intracellular | 1.14.13.- | COQ6 | -
R04982 | H2O + 2-hexaprenyl-6-methoxy-1,4-benzoquinone <=> dioxygen + 2-hexaprenyl-6-methoxyphenol | intracellular | 1.14.13.- | COQ6 | -
R08775 | H2O + NADP(+) + 2-Polyprenyl-3-methyl-5-hydroxy-6-methoxy-1,4-benzoquinone <=> H(+) + dioxygen + NADPH + 2-Polyprenyl-3-methyl-6-methoxy-1,4-benzoquinone | intracellular | 1.14.13.- | CAT5 | -
R04984 | H(+) + H2O + NADP(+) + 2-Hexaprenyl-3-methyl-5-hydroxy-6-methoxy-1,4-benzoquinone <=> H(+) + dioxygen + NADPH + 2-Hexaprenyl-3-methyl-6-methoxy-1,4-benzoquinone | intracellular | 1.14.13.- | CAT5 | -
R04983 | H(+) + S-adenosyl-L-homocysteine + 2-Hexaprenyl-3-methyl-6-methoxy-1,4-benzoquinone <=> S-adenosyl-L-methionine + 2-hexaprenyl-6-methoxy-1,4-benzoquinone | intracellular | 2.1.1.201 | COQ5 | -
R08781 | S-adenosyl-L-homocysteine + Ubiquinone <=> S-adenosyl-L-methionine + 2-Polyprenyl-3-methyl-5-hydroxy-6-methoxy-1,4-benzoquinone | intracellular | 2.1.1.114, 2.1.1.64 | COQ3 | -
S-adenosyl-L-methionine:2-hexaprenyl-3-methyl-5-hydroxy-6-methoxy-1,4-benzoquinone 3-O-methyltransferase | Ubiquinone-6 + S-adenosyl-L-homocysteine <=> S-adenosyl-L-methionine + 2-Hexaprenyl-3-methyl-5-hydroxy-6-methoxy-1,4-benzoquinone | intracellular | 2.1.1.114 | COQ3 | -
S-adenosyl-L-methionine:2-nonaprenyl-3-methyl-5-hydroxy-6-methoxy-1,4-benzoquinone 3-O-methyltransferase | H(+) + S-adenosyl-L-homocysteine + Ubiquinone-9 <=> S-adenosyl-L-methionine + 3-demethylubiquinone-9 | intracellular | 2.1.1.64 | COQ3 | -
L-tyrosine:2-oxoglutarate aminotransferase | 2-oxoglutarate + L-tyrosine zwitterion <=> 3-(4-hydroxyphenyl)pyruvate + L-glutamate | intracellular | 2.6.1.1, 2.6.1.5, 2.6.1.57, 2.6.1.9 | ARO8 or AAT2 or AAT1 or HIS5 | -
Polyisopentenylpyrolinate:4-hydroxybenzoate nonaprenyltransferase | H(+) + diphosphate(3-) + 4-Hydroxy-3-polyprenylbenzoate <=> 4-hydroxybenzoate + all-trans-Polyprenyl diphosphate | intracellular | 2.5.1.-, 2.5.1.39 | COQ2 | -
R05616 | all-trans-Hexaprenyl diphosphate + 4-hydroxybenzoate <=> diphosphate(3-) + 3-hexaprenyl-4-hydroxybenzoate | intracellular | 2.5.1.-, 2.5.1.39 | COQ2 | -
solanesyl-diphosphate:4-hydroxybenzoate nonaprenyltransferase | H(+) + diphosphate(3-) + nonaprenyl-4-hydroxybenzoate <=> 4-hydroxybenzoate + Solanesyl diphosphate | intracellular | 2.5.1.39 | COQ2 | -

Subsystem: Ubiquinone and other terpenoid-quinone biosynthesis